Organism: Durio zibethinus
Source: MapMan bin assignment (PLAZA 5.0)

Genes assigned to this bin (1):
- Duzib187G1376

MapMan bin: Photosynthesis > photophosphorylation > photosystem II > PS-II complex > component PsbR
Identifier: 1.1.1.2.8
Parent bin: Photosynthesis > photophosphorylation > photosystem II > PS-II complex
